MapMan bin: Nucleotide metabolism > purines > GMP biosynthesis > IMP dehydrogenase (IMPDH)
Species: Quercus lobata
Database: MapMan bin assignment (PLAZA 5.0)
Identifier: 6.1.2.2
Parent bin: Nucleotide metabolism > purines > GMP biosynthesis

Genes assigned to this bin (1):
- LOC115987248 (inosine-5'-monophosphate dehydrogenase 2-like)
